# Biosynthesis of various plant secondary metabolites - Polynucleobacter yangtzensis
KEGG pathway pyt00999
Organism: Polynucleobacter yangtzensis (Prokaryotes > Bacteria > Betaproteobacteria > Polynucleobacter)
The steps and any description are KEGG's general ones. This genome's genes are matched to them by orthology.
Class: Metabolism > Biosynthesis of other secondary metabolites

Reactions:
- L-Methionine => S-Adenosyl-L-methionine. Orthophosphate + Diphosphate + S-Adenosyl-L-methionine <=> ATP + L-Methionine + H2O (R00177, EC 2.5.1.6). Catalysed by S-adenosylmethionine synthetase: metK (PKF023_18560).
- 3-Dehydroshikimate => 3,5-Dehydroshikimate. 3-Dehydroshikimate + NADP+ <=> 3,5-Dehydroshikimate + NADPH + H+ (R12885, EC 1.1.1.25). Catalysed by shikimate dehydrogenase: aroE (PKF023_02260).
